# Sulfur relay system - Pseudochrobactrum sp. XF203
KEGG pathway psxf04122
Organism: Pseudochrobactrum sp. XF203 (Prokaryotes > Bacteria > Alphaproteobacteria > Pseudochrobactrum)
Genes are placed on KEGG's reference pathway by orthology. The organism may not use every step.
Class: Genetic Information Processing > Folding, sorting and degradation

Interactions and regulation (reference wiring, genes placed by orthology):
- LDL70_08560 [iscS] activates sseA.
- LDL70_08560 [iscS] activates LDL70_14975 [tusA].
- moaD binds LDL70_00020 [moeB].
- moaD activates LDL70_04770 [MOCS2B].
- LDL70_08560 [iscS] activates LDL70_00020 [moeB].

Genes:
- LDL70_08560: cysteine desulfurase [K04487; EC 2.8.1.7]
- sseA (LDL70_12610): (GenBank) 3-mercaptopyruvate sulfurtransferase [K01011; EC 2.8.1.1, 2.8.1.2]
- LDL70_14975: sulfurtransferase TusA family protein [K04085; EC 2.8.1.-]
- mnmA (LDL70_10750): (GenBank) tRNA 2-thiouridine(34) synthase MnmA [K00566; EC 2.8.1.13]
- LDL70_04770: molybdenum cofactor biosynthesis protein MoaE [K03635; EC 2.8.1.12]
- moaA (LDL70_06040): (GenBank) GTP 3',8-cyclase MoaA [K03639; EC 4.1.99.22]
- moaD (LDL70_04775): (GenBank) molybdopterin converting factor subunit 1 [K03636]
- LDL70_00020: molybdopterin-synthase adenylyltransferase MoeB [K21029; EC 2.7.7.80]
- moaC (LDL70_05805): (GenBank) cyclic pyranopterin monophosphate synthase MoaC [K03637; EC 4.6.1.17]
- moaB (LDL70_02825): (GenBank) molybdenum cofactor biosynthesis protein B [K03638; EC 2.7.7.75]
